# Photosynthesis > photorespiration > glycerate:glycolate transporter

Organism: Cardamine hirsuta
Source: MapMan bin assignment (PLAZA 5.0)

Genes assigned to this bin (2):
- CARHR291910
- CARHR031430

Identifier: 1.3.8
Parent bin: Photosynthesis > photorespiration
